Pathway: Fructose and mannose metabolism - Salvelinus namaycush (lake trout)
KEGG pathway snh00051
Organism: Salvelinus namaycush (lake trout) (Eukaryotes > Animals > Fishes > other Teleostei)
Genes are placed on KEGG's reference pathway by orthology. The organism may not use every step.
Class: Metabolism > Carbohydrate metabolism

[GDP-Man biosynthesis, Man => GDP-Man (module M01015, complete in this genome)]
1. D-Mannose => D-Mannose 6-phosphate. ATP + D-Mannose <=> ADP + D-Mannose 6-phosphate (R01326, EC 2.7.1.1). Catalysed by hexokinase: 120029606, 120032981, 120037739, 120043849, hkdc1 (120046661), 120046662, 120062908, 120066359.
2. D-Mannose 6-phosphate <=> D-Mannose 1-phosphate (R01818, EC 5.4.2.8). Catalysed by phosphomannomutase: 120034049, 120037786.
3. D-Mannose 1-phosphate => GDP-mannose. GTP + D-Mannose 1-phosphate <=> Diphosphate + GDP-mannose (R00885, EC 2.7.7.13). Catalysed by mannose-1-phosphate guanylyltransferase: 120058219, 120064421, gmppb (120065507).

[GDP-L-Fuc biosynthesis, GDP-Man => GDP-L-Fuc (module M01016, complete in this genome)]
1. GDP-mannose => GDP-4-dehydro-6-deoxy-D-mannose. GDP-mannose <=> GDP-4-dehydro-6-deoxy-D-mannose + H2O (R00888, EC 4.2.1.47). Catalysed by GDPmannose 4,6-dehydratase: gmds (120054528).
2. GDP-4-dehydro-6-deoxy-D-mannose => GDP-L-fucose. GDP-L-fucose + NADP+ <=> GDP-4-dehydro-6-deoxy-D-mannose + NADPH + H+ (R05692, EC 1.1.1.271). Catalysed by GDP-L-fucose synthase: 120034606, 120035338, 120035339, 120038214, 120040846, 120052631, 120054561, 120066719.

[Further reactions]
  D-Fructose 6-phosphate <=> D-Mannose 6-phosphate. D-Mannose 6-phosphate <=> D-Fructose 6-phosphate (R00772, EC 5.3.1.8). Catalysed by mannose-6-phosphate isomerase: 120066086.
  D-Fructose => D-Fructose 6-phosphate. ATP + D-Fructose <=> ADP + D-Fructose 6-phosphate (R00760, EC 2.7.1.1). Catalysed by hexokinase: 120029606, 120032981, 120037739, 120043849, hkdc1, 120046662, 120062908, 120066359.
  D-Fructose 6-phosphate => D-Fructose 1,6-bisphosphate. ATP + D-Fructose 6-phosphate <=> ADP + D-Fructose 1,6-bisphosphate (R00756, EC 2.7.1.11). Catalysed by 6-phosphofructokinase 1: 120020394, pfkmb (120021100), pfkpa (120027845), 120036441, 120055935, 120059103, pfkma (120060620), 120065739.
  D-Fructose 1,6-bisphosphate => D-Fructose 6-phosphate. D-Fructose 1,6-bisphosphate + H2O <=> D-Fructose 6-phosphate + Orthophosphate (R00762, EC 3.1.3.11). Catalysed by fructose-1,6-bisphosphatase I: 120025937, fbp1a (120039046), 120042224, 120044945.
  D-Fructose 1,6-bisphosphate <=> D-Glyceraldehyde 3-phosphate. D-Fructose 1,6-bisphosphate <=> Glycerone phosphate + D-Glyceraldehyde 3-phosphate (R01068, EC 4.1.2.13). Catalysed by fructose-bisphosphate aldolase, class I: 120018756, aldocb (120021405), 120028781, aldoaa (120033118), 120045567, 120048186, 120052730, 120060583, 120062387.
  D-Glyceraldehyde 3-phosphate <=> Glycerone phosphate (R01015, EC 5.3.1.1). Catalysed by triosephosphate isomerase (TIM): 120027293, 120031133, 120048309.
  beta-D-Fructose 2,6-bisphosphate => D-Fructose 6-phosphate. beta-D-Fructose 2,6-bisphosphate + H2O <=> D-Fructose 6-phosphate + Orthophosphate (R00763, EC 3.1.3.46). Catalysed by 6-phosphofructo-2-kinase / fructose-2,6-biphosphatase 3: 120032196, 120050066; fructose-2,6-bisphosphatase: 120032008, tigara (120042005), 120049359; 6-phosphofructo-2-kinase / fructose-2,6-biphosphatase 1: 120049832, 120059150, 120061091; 6-phosphofructo-2-kinase / fructose-2,6-biphosphatase 2: 120024698, 120059187, 120061196, 120065119; 6-phosphofructo-2-kinase / fructose-2,6-biphosphatase 4: 120025005, pfkfb4b (120061405), 120065084, 120065208.
  D-Fructose => D-Fructose 1-phosphate. ATP + D-Fructose <=> ADP + D-Fructose 1-phosphate (R00866, EC 2.7.1.3). Catalysed by ketohexokinase: khk (120060143).
  D-Fructose 1-phosphate <=> Glycerone phosphate + D-Glyceraldehyde (R02568, EC 4.1.2.13). Catalysed by fructose-bisphosphate aldolase, class I: 120018756, aldocb, 120028781, aldoaa, 120045567, 120048186, 120052730, 120060583, 120062387.
  D-Glyceraldehyde => D-Glyceraldehyde 3-phosphate. ATP + D-Glyceraldehyde <=> ADP + D-Glyceraldehyde 3-phosphate (R01059, EC 2.7.1.28). Catalysed by triose/dihydroxyacetone kinase / FAD-AMP lyase (cyclizing): tkfc (120042750).
  beta-D-Fructose 2,6-bisphosphate => beta-D-Fructose 6-phosphate. beta-D-Fructose 2,6-bisphosphate + H2O <=> beta-D-Fructose 6-phosphate + Orthophosphate (R02731, EC 3.1.3.46). Catalysed by 6-phosphofructo-2-kinase / fructose-2,6-biphosphatase 3: 120032196, 120050066; fructose-2,6-bisphosphatase: 120032008, tigara, 120049359.
  D-Sorbitol <=> D-Fructose. D-Sorbitol + NAD+ <=> D-Fructose + NADH + H+ (R00875, EC 1.1.1.14). Catalysed by L-iditol 2-dehydrogenase: 120046397.
  D-Sorbitol <=> alpha-D-Glucose. D-Sorbitol + NADP+ <=> alpha-D-Glucose + NADPH + H+ (R01787, EC 1.1.1.21). Catalysed by aldehyde reductase: 120049874.
  alpha-D-Glucose <=> D-Fructose (R00878, EC 5.3.1.5). Catalysed by xylose isomerase: 120047668.
  L-Fucose => L-Fucose 1-phosphate. ATP + L-Fucose <=> ADP + L-Fucose 1-phosphate (R03161, EC 2.7.1.52). Catalysed by fucokinase: 120066026.
  L-Fucose 1-phosphate <=> GDP-L-fucose. GTP + L-Fucose 1-phosphate <=> Diphosphate + GDP-L-fucose (R01951, EC 2.7.7.30). Catalysed by fucose-1-phosphate guanylyltransferase: 120054404.
  L-Fucose => L-Fucono-1,5-lactone. L-Fucose + NAD+ <=> L-Fucono-1,5-lactone + NADH + H+ (R08926, EC 1.1.1.122). Catalysed by D-threo-aldose 1-dehydrogenase: 120034208, 120044648.
  L-Fuconate => 2-Dehydro-3-deoxy-L-fuconate. L-Fuconate <=> 2-Dehydro-3-deoxy-L-fuconate + H2O (R03688, EC 4.2.1.68). Catalysed by L-fuconate dehydratase: enosf1 (120027763).
  alpha-L-Fucopyranose <=> beta-L-Fucopyranose (R10764, EC 5.1.3.29). Catalysed by L-fucose mutarotase: fuom (120017487).

[Modules complete in this genome]
  GDP-L-Fuc biosynthesis, GDP-Man => GDP-L-Fuc (M01016)
  GDP-Man biosynthesis, Man => GDP-Man (M01015)
  GDP-Man biosynthesis, Fru-6P => GDP-Man (M01000)
